Membrane Metabolism in Micromonospora peucetia DSM 43363
Subsystem of EMBL GEMs Micromonospora peucetia DSM 43363, a genome-scale metabolic model of Micromonospora peucetia DSM 43363. It holds 9 reactions and 2 genes.
The model file names no subsystems; reactions are grouped by the subsystem or pathway that their identifiers have in BiGG, VMH, KEGG or MetaCyc, so a group may be only a fragment of its pathway.

1. FASm220
   3 H+ + (S)-Methylmalonyl-CoA + 2 NADPH + Arachidic acid => CO2 + CoA + H2O + 2 NADP+ + Methyl behenic acid  (cytosol)
   Genes: WP_091631568.1

2. FASm240
   3 H+ + (S)-Methylmalonyl-CoA + 2 NADPH + Methyl behenic acid => CO2 + CoA + H2O + 2 NADP+ + Dimethyl lignoceric acid  (cytosol)
   Genes: WP_091631568.1

3. FASm260
   3 H+ + (S)-Methylmalonyl-CoA + 2 NADPH + Dimethyl lignoceric acid => CO2 + CoA + H2O + 2 NADP+ + Tri-methyl hexacosanoate  (cytosol)
   Genes: WP_091631568.1

4. FASm280
   3 H+ + (S)-Methylmalonyl-CoA + 2 NADPH + Tri-methyl hexacosanoate => CO2 + CoA + H2O + 2 NADP+ + Tetra-methyl octacosanoate  (cytosol)
   Genes: WP_091631568.1

5. PDIMAS
   2 H+ + 2 Tetra-methyl octacosanoate + Phthiocerol A => 2 H2O + Phthiocerol dimycocerosate A (Mtb)  (cytosol)

6. PREPTHS
   14 H+ + 2 Malonyl-CoA + 2 (S)-Methylmalonyl-CoA + 10 NADPH + Eicosanoyl-ACP (n-C20:0) => 2 CO2 + 4 CoA + 5 H2O + 10 NADP+ + Phthiocerol precursor bound ACP  (cytosol)

7. PREPHACPH
   H2O + Phthiocerol precursor bound ACP => Acyl carrier protein + H+ + Phthiocerol precursor  (cytosol)
   Genes: WP_091621531.1

8. PHTHDLS
   H+ + Phthiocerol precursor => CO2 + Phthiodolone  (cytosol)

9. PHTHS
   S-Adenosyl-L-methionine + NADPH + Phthiodolone => S-Adenosyl-L-homocysteine + NADP+ + Phthiocerol A  (cytosol)